Leukotriene B4 biosynthesis in Sciurus vulgaris

Class: Lipid metabolism. Proteins placed by automatic annotation (unreviewed entries).

Member: leukotriene-A4 hydrolase (EC 3.3.2.6). Genes: LTA4H (A0A8D2AUZ1)
  leukotriene A4 + H2O = leukotriene B4 [RHEA:22324]
